Molybdopterin biosynthesis in Thermoanaerobacterium thermosaccharolyticum M0795

Genome GCF_000328545.1 (Clostridia); 5 of 12 orthologous groups present.

- ModA, ABC-type molybdate transport system, periplasmic component (COG0725): THETHE_RS09015 (WP_015311979.1, 262 aa)
- ModB, ABC-type molybdate transport system, permease component (COG4149): THETHE_RS09020 (WP_015311980.1, 257 aa)
- MobA, Molybdopterin-guanine dinucleotide biosynthesis protein A (COG0746; EC 2.7.7.77): THETHE_RS00930 (WP_015310738.1, 240 aa)
- ThiF, Molybdopterin biosynthesis adenylyltransferase (COG0476; EC 2.7.7.80): THETHE_RS07580 (WP_015311752.1, 273 aa)
- MoeA, Molybdopterin Mo-transferase (COG0303; EC 2.10.1.1): THETHE_RS08935 (WP_015311963.1, 297 aa)
Not found in this genome: ModC (COG4148), MoaA (COG2896), MoaC (COG0315), MoaE (COG0314), MoaD (COG1977), MobB (COG1763), MoaB (COG0521)
